Ribosome - Ruminococcus bicirculans (ex Wegman et al. 2014)
KEGG pathway rus03010
Organism: Ruminococcus bicirculans (ex Wegman et al. 2014) (Prokaryotes > Bacteria > Clostridia > Ruminococcus)
The steps and any description are KEGG's general ones. This genome's genes are matched to them by orthology.
Only part of this genome's gene assignments is listed here.
Class: Genetic Information Processing > Translation

## Genes
* RBI_I00137: 16S ribosomal RNA [K01977]
* rplA (RBI_I01951): large subunit ribosomal protein L1 [K02863]
* rplJ (RBI_I01823): large subunit ribosomal protein L10 [K02864]
* rplK (RBI_I01952): large subunit ribosomal protein L11 [K02867]
* rplM (RBI_II00261): large subunit ribosomal protein L13 [K02871]
* rplN (RBI_I01934): large subunit ribosomal protein L14 [K02874]
* rplO (RBI_I01925): large subunit ribosomal protein L15 [K02876]
* rplP (RBI_I01937): large subunit ribosomal protein L16 [K02878]
* rplQ (RBI_I01914): large subunit ribosomal protein L17 [K02879]
* rplR (RBI_I01928): large subunit ribosomal protein L18 [K02881]
* rplS (RBI_I01104): large subunit ribosomal protein L19 [K02884]
* rplT (RBI_I01357): large subunit ribosomal protein L20 [K02887]
* rplU (RBI_I01623): large subunit ribosomal protein L21 [K02888]
* rplV (RBI_I01939): large subunit ribosomal protein L22 [K02890]
* rplW (RBI_I01942): large subunit ribosomal protein L23 [K02892]
* rplX (RBI_I01933): large subunit ribosomal protein L24 [K02895]
* rpsT (RBI_I01625): large subunit ribosomal protein L27 [K02899]
* rpmB (RBI_I01183): large subunit ribosomal protein L28 [K02902]
* rpmC (RBI_I01936): large subunit ribosomal protein L29 [K02904]
* rplC (RBI_I01944): large subunit ribosomal protein L3 [K02906]
* rpmD (RBI_I01926): large subunit ribosomal protein L30 [K02907]
* rpmE (RBI_II00140): large subunit ribosomal protein L31 [K02909]
* rpmF (RBI_II00029): large subunit ribosomal protein L32 [K02911]
* rpmG (RBI_I01955): large subunit ribosomal protein L33 [K02913]
* rpmH (RBI_I02075): large subunit ribosomal protein L34 [K02914]
* rpmI (RBI_I01356): large subunit ribosomal protein L35 [K02916]
* rpmJ (RBI_I01919): large subunit ribosomal protein L36 [K02919]
* rplD (RBI_I01943): large subunit ribosomal protein L4 [K02926]
* rplE (RBI_I01932): large subunit ribosomal protein L5 [K02931]
* rplF (RBI_I01929): large subunit ribosomal protein L6 [K02933]
* rpsD (RBI_I01824): large subunit ribosomal protein L7/L12 [K02935]
* rplI (RBI_I00976): large subunit ribosomal protein L9 [K02939]
* ispH (RBI_I01043): small subunit ribosomal protein S1 [K02945]
* rpsA (RBI_I01127): small subunit ribosomal protein S1 [K02945]
* rpsJ (RBI_I01945): small subunit ribosomal protein S10 [K02946]
* rpsK (RBI_I01917): small subunit ribosomal protein S11 [K02948]
* rpsL (RBI_I00731): small subunit ribosomal protein S12 [K02950]
* rpsM (RBI_I01918): small subunit ribosomal protein S13 [K02952]
* rpsN (RBI_I01931): small subunit ribosomal protein S14 [K02954]
* rpsO (RBI_I01154): small subunit ribosomal protein S15 [K02956]
* rpsP (RBI_I00695): small subunit ribosomal protein S16 [K02959]
* rpsQ (RBI_I01935): small subunit ribosomal protein S17 [K02961]
* rpsR (RBI_II00279): small subunit ribosomal protein S18 [K02963]
* rpsS (RBI_I01940): small subunit ribosomal protein S19 [K02965]
* rpsB (RBI_I01050): small subunit ribosomal protein S2 [K02967]
* rpsT (RBI_I01653): small subunit ribosomal protein S20 [K02968]
* rpsU (RBI_I01374): small subunit ribosomal protein S21 [K02970]
* rpsC (RBI_I01938): small subunit ribosomal protein S3 [K02982]
* rpsD (RBI_I01916): small subunit ribosomal protein S4 [K02986]
* rpsE (RBI_I01927): small subunit ribosomal protein S5 [K02988]
* rpsF (RBI_II00277): small subunit ribosomal protein S6 [K02990]
* rpsG (RBI_I00732): small subunit ribosomal protein S7 [K02992]
* rpsH (RBI_I01930): small subunit ribosomal protein S8 [K02994]
* rpsI (RBI_II00260): small subunit ribosomal protein S9 [K02996]
